# Vesicle trafficking > multi-pathway trafficking regulation > clathrin coated vesicle (CCV) machinery > AP-4 vacuole cargo adaptor complex > large subunit epsilon (AP4E)

Organism: Marchantia polymorpha
Source: MapMan bin assignment (MapMan store resource 538)

Genes assigned to this bin (2):
- mapoly0011s0004
- mapoly0011s0005

Identifier: 22.5.1.5.1
Parent bin: Vesicle trafficking > multi-pathway trafficking regulation > clathrin coated vesicle (CCV) machinery > AP-4 vacuole cargo adaptor complex
